Urate degradation in Botrytis paeoniae

Class: Purine metabolism. Proteins placed by automatic annotation (unreviewed entries).

Sub-pathway: (S)-allantoin from urate
Step 1 of 3: factor independent urate hydroxylase (EC 1.7.3.3). Genes: BPAE_0176g00130 (A0A4Z1FFV3)
  urate + O2 + H2O = 5-hydroxyisourate + H2O2 [RHEA:21368]
